Pathway: Pyrimidine metabolism - Dolichospermum sp. UHCC 0315A
KEGG pathway dou00240
Organism: Dolichospermum sp. UHCC 0315A (Prokaryotes > Bacteria > Cyanobacteriota > Dolichospermum)
The steps and any description are KEGG's general ones. This genome's genes are matched to them by orthology.
Class: Metabolism > Nucleotide metabolism

## Pyrimidine ribonucleotide biosynthesis, UMP => UDP/UTP,CDP/CTP (module M00052, complete in this genome)
(1) UMP <=> UDP. ATP + UMP <=> ADP + UDP (R00158, EC 2.7.4.22). Catalysed by uridylate kinase: pyrH (BMF77_01901).
(2) UDP <=> UTP. ATP + UDP <=> ADP + UTP (R00156, EC 2.7.4.6). Catalysed by nucleoside-diphosphate kinase: ndk (BMF77_00247).
(3) UTP => CTP. ATP + UTP + Ammonia <=> ADP + Orthophosphate + CTP (R00571, EC 6.3.4.2). Catalysed by CTP synthase: pyrG (BMF77_03016). Alternatively: ATP + UTP + L-Glutamine + H2O <=> ADP + Orthophosphate + CTP + L-Glutamate (R00573, EC 6.3.4.2). Catalysed by CTP synthase: pyrG.
(4) CTP <=> CDP. ATP + CDP <=> ADP + CTP (R00570, EC 2.7.4.6). Catalysed by nucleoside-diphosphate kinase: ndk.

## De novo pyrimidine biosynthesis, glutamine (+ PRPP) => UMP (module M00051, partly present)
(1) L-Glutamine => Carbamoyl phosphate. 2 ATP + L-Glutamine + HCO3- + H2O <=> 2 ADP + Orthophosphate + L-Glutamate + Carbamoyl phosphate (R00575, EC 6.3.5.5). Catalysed by carbamoyl-phosphate synthase large subunit: carB (BMF77_03207); carbamoyl-phosphate synthase small subunit: carA (BMF77_02539).
(2) Carbamoyl phosphate => N-Carbamoyl-L-aspartate. Carbamoyl phosphate + L-Aspartate <=> Orthophosphate + N-Carbamoyl-L-aspartate (R01397, EC 2.1.3.2). Catalysed by aspartate carbamoyltransferase catalytic subunit: pyrB (BMF77_00137).
(3) N-Carbamoyl-L-aspartate <=> (S)-Dihydroorotate. (S)-Dihydroorotate + H2O <=> N-Carbamoyl-L-aspartate (R01993, EC 3.5.2.3). Catalysed by dihydroorotase: pyrC_1 (BMF77_01853), pyrC_2 (BMF77_02750).
(4) (S)-Dihydroorotate <=> Orotate. (S)-Dihydroorotate + Fumarate <=> Orotate + Succinate (R01867, EC 1.3.98.1). Catalysed by dihydroorotate dehydrogenase (fumarate): preA (BMF77_00528). Alternatively: (S)-Dihydroorotate + Quinone <=> Orotate + Hydroquinone (R01868, EC 1.3.5.2). Catalysed by dihydroorotate dehydrogenase: pyrD (BMF77_04666).
(5) Orotate + 5-Phospho-alpha-D-ribose 1-diphosphate <=> Orotidine 5'-phosphate. Orotidine 5'-phosphate + Diphosphate <=> Orotate + 5-Phospho-alpha-D-ribose 1-diphosphate (R01870, EC 2.4.2.10). Catalysed by orotate phosphoribosyltransferase: pyrE_2 (BMF77_03494); uridine monophosphate synthetase: pyrE_1 (BMF77_01755).
(6) Orotidine 5'-phosphate => UMP. Orotidine 5'-phosphate <=> UMP + CO2 (R00965, EC 4.1.1.23). Catalysed by orotidine-5'-phosphate decarboxylase: pyrF (BMF77_00325); uridine monophosphate synthetase: pyrE_1.

## Pyrimidine deoxyribonucleotide biosynthesis, UDP => dTTP (module M00938, partly present)
(1) UDP => dUDP. Reaction R02018. No gene is listed for this step.
(2) dUDP <=> dUTP. ATP + dUDP <=> ADP + dUTP (R02331, EC 2.7.4.6). Catalysed by nucleoside-diphosphate kinase: ndk.
(3) dUTP => dUMP. dUTP + H2O <=> dUMP + Diphosphate (R02100, EC 3.6.1.23). Catalysed by dUTP diphosphatase: dut (BMF77_01858).
(4) dUMP => dTMP. dUMP + 5,10-Methylenetetrahydrofolate <=> Dihydrofolate + dTMP (R02101, EC 2.1.1.45). Catalysed by thymidylate synthase: thyA (BMF77_01856).
(5) dTMP => dTDP. ATP + dTMP <=> ADP + dTDP (R02094, EC 2.7.4.9). Catalysed by dTMP kinase: tmk (BMF77_01411).
(6) dTDP <=> dTTP. ATP + dTDP <=> ADP + dTTP (R02093, EC 2.7.4.6). Catalysed by nucleoside-diphosphate kinase: ndk.

## Further reactions
- 3-Oxopropanoate => 3-Hydroxypropanoate. 3-Hydroxypropanoate + NADP+ <=> 3-Oxopropanoate + NADPH + H+ (R09289, EC 1.1.1.-). Catalysed by 3-hydroxy acid dehydrogenase / malonic semialdehyde reductase: ydfG (BMF77_04079).
- Uracil => UMP. UMP + Diphosphate <=> Uracil + 5-Phospho-alpha-D-ribose 1-diphosphate (R00966, EC 2.4.2.9). Catalysed by uracil phosphoribosyltransferase: upp (BMF77_04248); pyrimidine operon attenuation protein / uracil phosphoribosyltransferase: pyrR (BMF77_01368).
- UMP => Uridine. UMP + H2O <=> Uridine + Orthophosphate (R00963, EC 3.1.3.5). Catalysed by 5'/3'-nucleotidase: surE (BMF77_00064).
- dUMP => dUDP. ATP + dUMP <=> ADP + dUDP (R02098, EC 2.7.4.9). Catalysed by dTMP kinase: tmk.
- dUMP => Deoxyuridine. dUMP + H2O <=> Deoxyuridine + Orthophosphate (R02102, EC 3.1.3.5). Catalysed by 5'/3'-nucleotidase: surE.
- dTMP => Thymidine. dTMP + H2O <=> Thymidine + Orthophosphate (R01569, EC 3.1.3.5). Catalysed by 5'/3'-nucleotidase: surE.
- dTTP => dTMP. dTTP + H2O <=> dTMP + Diphosphate (R11323, EC 3.6.1.-). Catalysed by nucleoside triphosphate pyrophosphatase: BMF77_00757.
- UTP => UMP. UTP + H2O <=> UMP + Diphosphate (R00662, EC 3.6.1.-). Catalysed by nucleoside triphosphate pyrophosphatase: BMF77_00757.
- UTP => dUTP. dUTP + Thioredoxin disulfide + H2O <=> UTP + Thioredoxin (R02023, EC 1.17.4.2). Catalysed by ribonucleotide reductase, class II: rtpR_2 (BMF77_03053).
- CTP => CMP. CTP + H2O <=> CMP + Diphosphate (R00515, EC 3.6.1.-). Catalysed by nucleoside triphosphate pyrophosphatase: BMF77_00757.
- Cytosine => Uracil. Cytosine + H2O <=> Uracil + Ammonia (R00974, EC 3.5.4.1). Catalysed by cytosine/creatinine deaminase: tadA_1 (BMF77_00002).
- CMP => Cytidine. CMP + H2O <=> Cytidine + Orthophosphate (R00511, EC 3.1.3.5). Catalysed by 5'/3'-nucleotidase: surE.
- CMP <=> CDP. ATP + CMP <=> ADP + CDP (R00512, EC 2.7.4.25). Catalysed by pantoate ligase / CMP/dCMP kinase: panC (BMF77_01126).
- dCDP <=> dCTP. ATP + dCDP <=> ADP + dCTP (R02326, EC 2.7.4.6). Catalysed by nucleoside-diphosphate kinase: ndk.
- dCMP => Deoxycytidine. dCMP + H2O <=> Deoxycytidine + Orthophosphate (R01664, EC 3.1.3.5). Catalysed by 5'/3'-nucleotidase: surE.
- dCMP <=> dCDP. ATP + dCMP <=> ADP + dCDP (R01665, EC 2.7.4.25). Catalysed by pantoate ligase / CMP/dCMP kinase: panC.
- 2'-Deoxy-5-hydroxymethylcytidine-5'-diphosphate => 2'-Deoxy-5-hydroxymethylcytidine-5'-triphosphate. 2'-Deoxy-5-hydroxymethylcytidine-5'-diphosphate + ATP <=> 2'-Deoxy-5-hydroxymethylcytidine-5'-triphosphate + ADP (R00139, EC 2.7.4.6). Catalysed by nucleoside-diphosphate kinase: ndk.
- CTP => dCTP. dCTP + Thioredoxin disulfide + H2O <=> CTP + Thioredoxin (R02022, EC 1.17.4.2). Catalysed by ribonucleotide reductase, class II: rtpR_2.
- 5-Methylcytosine => Thymine. 5-Methylcytosine + H2O <=> Thymine + Ammonia (R01411, EC 3.5.4.1). Catalysed by cytosine/creatinine deaminase: tadA_1.
- 3'-UMP => Uridine. 3'-UMP + H2O <=> Uridine + Orthophosphate (R01877, EC 3.1.3.6). Catalysed by 5'/3'-nucleotidase: surE.
- 3'-CMP => Cytidine. 3'-CMP + H2O <=> Cytidine + Orthophosphate (R02370, EC 3.1.3.6). Catalysed by 5'/3'-nucleotidase: surE.

## Modules complete in this genome
- Pyrimidine ribonucleotide biosynthesis, UMP => UDP/UTP,CDP/CTP (M00052)
